A KEGG organism pathway
Organism: Protobothrops mucrosquamatus (Taiwan habu) (Eukaryotes > Animals > Reptiles > Squamata)
Projected from a reference pathway through KEGG orthologs, so not all of it need apply to this organism.

Reaction sequence 1 (genes listed for only part of it):
Step 1: L-Aspartate => Iminoaspartate. L-Aspartate + NAD+ <=> Iminoaspartate + NADH + H+ (R07410, EC 1.4.1.21). Catalysed by aspartate dehydrogenase: ASPDH (107282369). Alternatively: L-Aspartate + NADP+ <=> Iminoaspartate + NADPH + H+ (R07407, EC 1.4.1.21). Catalysed by aspartate dehydrogenase: ASPDH.
Step 2: Iminoaspartate => Quinolinate. Reaction R04292. No gene is listed for this step.
Step 3: Quinolinate => Nicotinate D-ribonucleotide. Reaction R03348. No gene is listed for this step.
Step 4: Nicotinate D-ribonucleotide <=> Deamino-NAD+. ATP + Nicotinate D-ribonucleotide <=> Diphosphate + Deamino-NAD+ (R03005, EC 2.7.7.1, 2.7.7.18). Catalysed by nicotinamide mononucleotide adenylyltransferase: NMNAT2 (107284995), NMNAT3 (107292192), NMNAT1 (107292349), 107301522.
Step 5: Deamino-NAD+ => NAD+. ATP + Deamino-NAD+ + L-Glutamine + H2O <=> AMP + Diphosphate + NAD+ + L-Glutamate (R00257, EC 6.3.5.1). Catalysed by NAD+ synthase (glutamine-hydrolysing): NADSYN1 (107294555), 107301486.

Further reactions:
- Nicotinate D-ribonucleotide <=> Nicotinate. Nicotinate D-ribonucleotide + Diphosphate + ADP + Orthophosphate <=> Nicotinate + 5-Phospho-alpha-D-ribose 1-diphosphate + ATP + H2O + H+ (R01724, EC 6.3.4.21). Catalysed by nicotinate phosphoribosyltransferase: NAPRT (107294153).
- Nicotinate D-ribonucleotide => Nicotinate D-ribonucleoside. Nicotinate D-ribonucleotide + H2O <=> Nicotinate D-ribonucleoside + Orthophosphate (R03346, EC 3.1.3.5). Catalysed by 5'-nucleotidase: NT5DC4 (107283250), NT5C1A (107283743), 107284925, NT5C (107286649), NT5M (107289133), 107290777, NT5C2 (107290848); 5'-nucleotidase: NT5E (107284752).
- Nicotinate D-ribonucleoside <=> Nicotinate. Nicotinate D-ribonucleoside + Orthophosphate <=> Nicotinate + alpha-D-Ribose 1-phosphate + H+ (R02295, EC 2.4.2.1). Catalysed by purine-nucleoside phosphorylase: PNP (107292320).
- Nicotinate D-ribonucleoside => Nicotinate D-ribonucleotide. Nicotinate D-ribonucleotide + ADP <=> Nicotinate D-ribonucleoside + ATP (R03347, EC 2.7.1.173). Catalysed by nicotinamide/nicotinate riboside kinase: 107299832.
- Deamino-NAD+ => Nicotinate D-ribonucleotide. Deamino-NAD+ + H2O <=> AMP + Nicotinate D-ribonucleotide (R03004, EC 3.6.1.22, 3.6.1.9). Catalysed by ectonucleotide pyrophosphatase/phosphodiesterase family member 1/3: ENPP3 (107290870), 107302637; NAD+ diphosphatase: NUDT13 (107289361), NUDT12 (107292590).
- NAD+ => Nicotinamide. NAD+ + H2O <=> Nicotinamide + ADP-ribose (R00102, EC 3.2.2.6). Catalysed by ADP-ribosyl cyclase 1: 107292463.
- Nicotinamide => 1-Methylnicotinamide. S-Adenosyl-L-methionine + Nicotinamide + H+ <=> S-Adenosyl-L-homocysteine + 1-Methylnicotinamide (R01269, EC 2.1.1.1). Catalysed by nicotinamide N-methyltransferase: 107284760, 107284786, 107284811, 107284812.
- 1-Methylnicotinamide => N1-Methyl-4-pyridone-5-carboxamide. 1-Methylnicotinamide + Oxygen + H2O <=> N1-Methyl-4-pyridone-5-carboxamide + Hydrogen peroxide + H+ (R04085, EC 1.2.3.1). Catalysed by aldehyde oxidase: AOX1 (107291766).
- 1-Methylnicotinamide => N1-Methyl-2-pyridone-5-carboxamide. 1-Methylnicotinamide + Oxygen + H2O <=> N1-Methyl-2-pyridone-5-carboxamide + Hydrogen peroxide + H+ (R08408, EC 1.2.3.1). Catalysed by aldehyde oxidase: AOX1.
- NAD+ => Nicotinamide D-ribonucleotide. NAD+ + H2O <=> AMP + Nicotinamide D-ribonucleotide (R00103, EC 3.6.1.22, 3.6.1.9). Catalysed by ectonucleotide pyrophosphatase/phosphodiesterase family member 1/3: ENPP3, 107302637; NAD+ diphosphatase: NUDT13, NUDT12.
- Nicotinamide D-ribonucleotide <=> NAD+. ATP + Nicotinamide D-ribonucleotide <=> Diphosphate + NAD+ (R00137, EC 2.7.7.1, 2.7.7.18). Catalysed by nicotinamide mononucleotide adenylyltransferase: NMNAT2, NMNAT3, NMNAT1, 107301522.
- NAD+ => NADP+. ATP + NAD+ <=> ADP + NADP+ (R00104, EC 2.7.1.23). Catalysed by NAD+ kinase: NADK (107290692), NADK2 (107297970), 107302129.
- NADP+ => Nicotinamide. NADP+ + Nicotinate <=> Nicotinamide + Nicotinic acid adenine dinucleotide phosphate (R00119, EC 2.4.99.20). Catalysed by ADP-ribosyl cyclase 1: 107292463.
- NAD+ => Nicotinamide. NAD+ + Histone N6-acetyl-L-lysine + H2O <=> Nicotinamide + Histone-L-lysine + O-Acetyl-ADP-ribose + H+ (R10633, EC 2.3.1.286). Catalysed by NAD-dependent protein deacetylase sirtuin 1: SIRT1 (107288080); NAD-dependent protein deacetylase sirtuin 2: SIRT2 (107297307); NAD-dependent protein deacetylase sirtuin 3: SIRT3 (107294462), 107300980; NAD-dependent protein deacetylase/lipoamidase sirtuin 4: SIRT4 (107300028); NAD-dependent protein deacetylase sirtuin 5: SIRT5 (107286340), 107287021; NAD-dependent protein deacetylase sirtuin 6: SIRT6 (107295322); NAD-dependent protein deacetylase sirtuin 7: SIRT7 (107294411).
- NAD+ => Nicotinamide. NAD+ + Protein N6-acetyl-L-lysine + H2O <=> Nicotinamide + Protein lysine + O-Acetyl-ADP-ribose + H+ (R10634, EC 2.3.1.286). Catalysed by NAD-dependent protein deacetylase sirtuin 1: SIRT1; NAD-dependent protein deacetylase sirtuin 2: SIRT2; NAD-dependent protein deacetylase sirtuin 3: SIRT3, 107300980; NAD-dependent protein deacetylase/lipoamidase sirtuin 4: SIRT4; NAD-dependent protein deacetylase sirtuin 5: SIRT5, 107287021; NAD-dependent protein deacetylase sirtuin 6: SIRT6; NAD-dependent protein deacetylase sirtuin 7: SIRT7.
- NAD+ <=> NADP+. NADPH + NAD+ + H+ <=> NADP+ + NADH + H+ (R13176, EC 7.1.1.1). Catalysed by proton-translocating NAD(P)+ transhydrogenase: 107287687.
- Nicotinamide D-ribonucleotide <=> Nicotinamide. Nicotinamide D-ribonucleotide + Diphosphate <=> Nicotinamide + 5-Phospho-alpha-D-ribose 1-diphosphate (R01271, EC 2.4.2.12). Catalysed by nicotinamide phosphoribosyltransferase: NAMPT (107285407).
- Nicotinamide D-ribonucleotide => Nicotinamide-beta-riboside. Nicotinamide D-ribonucleotide + H2O <=> Nicotinamide-beta-riboside + Orthophosphate (R02323, EC 3.1.3.5). Catalysed by 5'-nucleotidase: NT5DC4, NT5C1A, 107284925, NT5C, NT5M, 107290777, NT5C2; 5'-nucleotidase: NT5E.
- Nicotinamide-beta-riboside <=> Nicotinamide. Nicotinamide-beta-riboside + Orthophosphate <=> Nicotinamide + alpha-D-Ribose 1-phosphate (R02294, EC 2.4.2.1). Catalysed by purine-nucleoside phosphorylase: PNP.
- Nicotinamide-beta-riboside => Nicotinamide D-ribonucleotide. ATP + Nicotinamide-beta-riboside <=> ADP + Nicotinamide D-ribonucleotide (R02324, EC 2.7.1.22). Catalysed by nicotinamide/nicotinate riboside kinase: 107299832.

This pathway is Nicotinate and nicotinamide metabolism - Protobothrops mucrosquamatus (Taiwan habu).
KEGG pathway pmur00760
Class: Metabolism > Metabolism of cofactors and vitamins

Modules complete in this genome:
- NAD biosynthesis, tryptophan => quinolinate => NAD (M00912)
